Cytochrome P450 3A5 (Cytochrome P450 3A28, CYP3A28, UniProt P79102)

Organism: Bos taurus
EC: 1.14.14.1

Function:
Cytochromes P450 are a group of heme-thiolate monooxygenases. In liver microsomes, this enzyme is involved in an NADPH-dependent electron transport pathway. It oxidizes a variety of structurally unrelated compounds, including steroids, fatty acids, and xenobiotics.

Reactions catalysed:
Estrone + Hydrogen Ion + Oxygen + NADPH => NADP + Water + 16a-Hydroxyestrone
Estradiol + Hydrogen Ion + Oxygen + NADPH => NADP + Water + Estriol